Organism: Selaginella moellendorffii
Source: MapMan bin assignment (PLAZA 5.0)

Cytosolic pyrophosphatase (3):
SMO351G0584, SMO351G0569, SMO111G0033

Plastidial pyrophosphatase (1):
SMO367G1075

Proton-translocating pyrophosphatase (1):
SMO367G0967

MapMan bin: Multi-process regulation > pyrophosphate homeostasis
Identifier: 27.6
Parent bin: Multi-process regulation
Child terms with annotated genes: Multi-process regulation > pyrophosphate homeostasis > cytosolic pyrophosphatase (3); Multi-process regulation > pyrophosphate homeostasis > plastidial pyrophosphatase (1); Multi-process regulation > pyrophosphate homeostasis > proton-translocating pyrophosphatase (VHP1) (1)
